A KEGG organism pathway
Organism: Aerococcus tenax (Prokaryotes > Bacteria > Bacilli > Aerococcus)
Derived from the reference map by orthology, which does not show that the pathway is active here.

## Reactions
  Acetyl-CoA => Acetoacetyl-CoA. 2 Acetyl-CoA <=> CoA + Acetoacetyl-CoA (R00238, EC 2.3.1.9). Catalysed by acetyl-CoA C-acetyltransferase: DBT50_003645.
  Glycine => L-Serine. 5,10-Methylenetetrahydrofolate + Glycine + H2O <=> Tetrahydrofolate + L-Serine (R00945, EC 2.1.2.1). Catalysed by glycine hydroxymethyltransferase: glyA (DBT50_003060).
  Glycine => Ammonia. Glycine + Tetrahydrofolate + NAD+ <=> 5,10-Methylenetetrahydrofolate + Ammonia + CO2 + NADH + H+ (R01221, EC 1.4.1.27). Catalysed by dihydrolipoyl dehydrogenase: lpdA (DBT50_0002770), lpdA (DBT50_008270); glycine cleavage system H protein: DBT50_004810.
  L-Glutamate => L-Glutamine. ATP + L-Glutamate + Ammonia <=> ADP + Orthophosphate + L-Glutamine (R00253, EC 6.3.1.2). Catalysed by glutamine synthetase: glnA (DBT50_007790).
  4-Hydroxy-2-oxoglutarate <=> Pyruvate + Glyoxylate (R00470, EC 4.1.3.42). Catalysed by 2-dehydro-3-deoxyphosphogluconate aldolase / (4S)-4-hydroxy-2-oxoglutarate aldolase: eda (DBT50_007230).
  Ethylene glycol <=> Glycolaldehyde. Ethylene glycol + NAD+ <=> Glycolaldehyde + NADH + H+ (R01781, EC 1.1.1.77). Catalysed by lactaldehyde reductase: fucO (DBT50_0000170).

The pathway described above: Glyoxylate and dicarboxylate metabolism - Aerococcus tenax
KEGG pathway atj00630
Class: Metabolism > Carbohydrate metabolism
